# Sphingolipid metabolism - Granulicella sp. WH15
KEGG pathway grw00600
Organism: Granulicella sp. WH15 (Prokaryotes > Bacteria > Acidobacteriota > Granulicella)
Genes are placed on KEGG's reference pathway by orthology. The organism may not use every step.
Class: Metabolism > Lipid metabolism

[Reactions]
* Digalactosylceramide => Galactosylceramide. Digalactosylceramide + H2O <=> Galactosylceramide + D-Galactose (R04019, EC 3.2.1.22). Catalysed by alpha-galactosidase: FTO74_09600, FTO74_09605, FTO74_09785.
* Lactosylceramide => Glucosylceramide. Lactosylceramide + H2O <=> Glucosylceramide + D-Galactose (R03355, EC 3.2.1.23). Catalysed by beta-galactosidase: FTO74_07575, FTO74_09830.
* alpha-D-Galactosyl-(1->4)-beta-D-galactosyl-(1->4)-beta-D-glucosyl-(1<->1)-ceramide => Lactosylceramide. alpha-D-Galactosyl-(1->4)-beta-D-galactosyl-(1->4)-beta-D-glucosyl-(1<->1)-ceramide + H2O <=> D-Galactose + Lactosylceramide (R03618, EC 3.2.1.22). Catalysed by alpha-galactosidase: FTO74_09600, FTO74_09605, FTO74_09785.
